Organism: Homo sapiens

Components:
ACADM (Medium-chain specific acyl-CoA dehydrogenase, mitochondrial, UniProt P11310)
TST (Thiosulfate sulfurtransferase, UniProt Q16762)
TMEM184A (Transmembrane protein 184A, UniProt Q6ZMB5)

hu.MAP: huMAP3_15255.1
Evidence: machine learning method evidence used in automatic assertion (ECO:0008004)

Complex: Predicted complex ACADM-TMEM184A-TST
Complex Portal accession: CPX-17644